Pathway: Teichoic acid biosynthesis - Rhodococcus pseudokoreensis
KEGG pathway rpsk00552
Organism: Rhodococcus pseudokoreensis (Prokaryotes > Bacteria > Actinomycetota > Rhodococcus)
Projected from a reference pathway through KEGG orthologs, so not all of it need apply to this organism.
Class: Metabolism > Glycan biosynthesis and metabolism

[Reactions]
- di-trans,poly-cis-Undecaprenyl diphosphate => di-trans,poly-cis-Undecaprenyl phosphate. di-trans,poly-cis-Undecaprenyl diphosphate + H2O <=> di-trans,poly-cis-Undecaprenyl phosphate + Orthophosphate (R05627, EC 3.6.1.27). Catalysed by undecaprenyl-diphosphatase: JWS13_41820.
- UDP-N-acetyl-D-glucosamine + di-trans,poly-cis-Undecaprenyl phosphate => N-Acetyl-alpha-D-glucosaminyl-diphospho-ditrans,octacis-undecaprenol. UDP-N-acetyl-D-glucosamine + di-trans,poly-cis-Undecaprenyl phosphate <=> N-Acetyl-alpha-D-glucosaminyl-diphospho-ditrans,octacis-undecaprenol + UMP (R12859, EC 2.7.8.33). Catalysed by UDP-GlcNAc:undecaprenyl-phosphate/decaprenyl-phosphate GlcNAc-1-phosphate transferase: JWS13_38550.
- N-Acetyl-alpha-D-glucosaminyl-diphospho-ditrans,octacis-undecaprenol + UDP-N-acetyl-D-mannosamine => N-Acetyl-beta-D-mannosaminyl-(1->4)-N-acetyl-alpha-D-glucosaminyl-diphospho-ditrans,octacis-undecaprenol. UDP-N-acetyl-D-mannosamine + N-Acetyl-alpha-D-glucosaminyl-diphospho-ditrans,octacis-undecaprenol <=> N-Acetyl-beta-D-mannosaminyl-(1->4)-N-acetyl-alpha-D-glucosaminyl-diphospho-ditrans,octacis-undecaprenol + UDP (R06129, EC 2.4.1.187). Catalysed by N-acetylglucosaminyldiphosphoundecaprenol N-acetyl-beta-D-mannosaminyltransferase: JWS13_14420.
